Pathway: Sulfoquinovose metabolism - Cellulomonas gilvus
KEGG pathway cga00566
Organism: Cellulomonas gilvus (Prokaryotes > Bacteria > Actinomycetota > Cellulomonas)
Derived from the reference map by orthology, which does not show that the pathway is active here.
Only part of this genome's gene assignments is listed here.

## Reactions
* 6-Sulfo-beta-D-quinovose <=> 6-Deoxy-6-sulfo-D-fructose (R10765, EC 5.3.1.31). Catalysed by sulfoquinovose isomerase: Celgi_0186.
* (2R)-3-Sulfolactate <=> 3-Sulfopyruvate. (2R)-3-Sulfolactate + NAD+ <=> 3-Sulfopyruvate + NADH + H+ (R07136, EC 1.1.1.37). Catalysed by malate dehydrogenase: Celgi_0934, Celgi_1856.
